# Acylcarnitine Dodeca-2,7-dienedioylcarnitine (SMP0124054, PW125510)

Organism: Homo sapiens
Category: Metabolite Pathway / Metabolic

## Summary
Dodeca-2,7-dienedioylcarnitine is an acylcarnitine. The general role of acylcarnitines is to transport acyl-groups, organic acids and fatty acids, from the cytoplasm into the mitochondria so that they can be broken down to produce energy. As part of this process, dodeca-2,7-dienedioic acid is first transported into the cell via the long-chain fatty acid transport protein 1 (FATP1). Once inside the cell it undergoes a reaction to form an acyl-CoA derivative called dodeca-2,7-dienedioyl-CoA. This reaction is facilitated by the long-chain fatty-acid CoA ligase 1 protein, which adds a CoA moiety to appropriate acyl groups. Many acyl-CoA groups will then further react with other zwitterionic compounds such as carnitine (to form acylcarnitines) and amino acids (to form acyl amides). The carnitine needed to form acylcarnitines inside the cell is transported into the cell by the organic cation/carnitine transporter 2. In forming an acylcarnitine derivative, dodeca-2,7-dienedioyl-CoA reacts with L-carnitine to form dodeca-2,7-dienedioylcarnitine. This reaction is catalyzed by carnitine O-palmitoyltransferase. This enzyme resides in the mitochondrial outer membrane. While this reaction takes place, the dodeca-2,7-dienedioylcarnitine is moved into the mitochondrial intermembrane space. Following the reaction, the newly synthesized acylcarnitine is transported into the mitochondrial matrix by a mitochondrial carnitine/acylcarnitine carrier protein found in the mitochondrial inner membrane. Once in the matrix, dodeca-2,7-dienedioylcarnitine can react with the carnitine O-palmitoyltransferase 2 enzyme found in the mitochondrial inner membrane to once again form dodeca-2,7-dienedioyl-CoA and L-carnitine. Dodeca-2,7-dienedioyl-CoA then enters into the mitochondrial beta-oxidation pathway to form aceytl-CoA. Acetyl-CoA can go on to enter the TCA cycle, or it can react with L-carnitine to form L-acetylcarnitine in a reaction catalyzed by Carnitine O-acetyltransferase. This reaction can occur in both directions, and L-acetylcarnitine and CoA can react to form acetyl-CoA and L-carnitine in certain circumstances. Finally, acetyl-CoA in the cytosol can be catalyzed by acetyl-CoA carboxylase 1 to form malonyl-CoA, which inhibits the action of carnitine O-palmitoyltransferase 1, thereby preventing dodeca-2,7-dienedioylcarnitine from forming and thereby preventing it from being transported into the mitochondria.

## Reactions among these elements
1. Malonyl-CoA => Acetyl-CoA + Carbon dioxide; enzyme: Malonyl-CoA decarboxylase, mitochondrial (MLYCD)
2. Acetyl-CoA + L-Carnitine <=> L-Acetylcarnitine + Coenzyme A; enzyme: Carnitine O-acetyltransferase (CRAT)
3. L-Acetylcarnitine + L-Carnitine => Acetyl-CoA + Coenzyme A; enzyme: Carnitine O-acetyltransferase (CRAT)
4. Acetyl-CoA => Malonyl-CoA; enzyme: Acetyl-CoA carboxylase 1 (ACACA)

## Proteins
Carnitine O-palmitoyltransferase 1, liver isoform (CPT1A, P50416); Long-chain fatty acid transport protein 1 (SLC27A1, Q6PCB7); Mitochondrial carnitine/acylcarnitine carrier protein (SLC25A20, O43772); Long-chain-fatty-acid--CoA ligase 1 (ACSL1, P33121); Acetyl-CoA carboxylase 1 (ACACA, Q13085); Malonyl-CoA decarboxylase, mitochondrial (MLYCD, O95822); Carnitine O-palmitoyltransferase 2, mitochondrial (CPT2, P23786); Carnitine O-acetyltransferase (CRAT, P43155); Transporter

## Genes in the diagram
SLC22A5

## Compounds and other labels in the diagram
Acetyl-CoA; Adenosine monophosphate; Adenosine triphosphate; Biotin; Carbon dioxide; Coenzyme A; Fatty Acids; L-Acetylcarnitine; L-Carnitine; Magnesium; Malonyl-CoA; Manganese; Pyrophosphate

## References
PMID 1607358, PMID 8584017, PMID 14702039, PMID 12189492, PMID 7892212